Organism: Lactococcus hircilactis. Proteins placed by automatic annotation (unreviewed entries).

Member: tRNA-guanosine(34) preQ1 transglycosylase (EC 2.4.2.29). Genes: tgt (GHI93_10255, A0A7X1ZBG3)
  7-aminomethyl-7-carbaguanine + guanosine(34) in tRNA = 7-aminomethyl-7-carbaguanosine(34) in tRNA + guanine [RHEA:24104]
Member: S-adenosylmethionine:tRNA ribosyltransferase-isomerase (EC 2.4.99.17). Genes: queA (GHI93_04860, A0A7X1Z7L0)
  7-aminomethyl-7-carbaguanosine(34) in tRNA + S-adenosyl-L-methionine = epoxyqueuosine(34) in tRNA + adenine + L-methionine + 2 H(+) [RHEA:32155]
Member: epoxyqueuosine reductase (EC 1.17.99.6). Genes: queH (GHI93_06910, A0A7X1ZAF9)
  epoxyqueuosine(34) in tRNA + AH2 = queuosine(34) in tRNA + A + H2O [RHEA:32159]

Pathway: tRNA-queuosine biosynthesis (trna modification) in Lactococcus hircilactis.
